Organism: Pieris macdunnoughi. Proteins placed by automatic annotation (unreviewed entries).

Member: protein xylosyltransferase (EC 2.4.2.26). Genes: PMACD_LOCUS4668 (A0A821QIM9)
  L-seryl-[protein] + UDP-alpha-D-xylose = 3-O-(beta-D-xylosyl)-L-seryl-[protein] + UDP + H(+) [RHEA:50192]
Other members. Genes: PMACD_LOCUS11053 (A0A821UZ84)

Pathway: heparan sulfate biosynthesis (glycan metabolism) in Pieris macdunnoughi.
